# Valine, leucine and isoleucine degradation - Dictyoglomus thermophilum
KEGG pathway dth00280
Organism: Dictyoglomus thermophilum (Prokaryotes > Bacteria > Dictyoglomota > Dictyoglomus)
Derived from the reference map by orthology, which does not show that the pathway is active here.
Class: Metabolism > Amino acid metabolism

## Reactions
- L-Leucine <=> 4-Methyl-2-oxopentanoate. L-Leucine + 2-Oxoglutarate <=> 4-Methyl-2-oxopentanoate + L-Glutamate (R01090, EC 2.6.1.42). Catalysed by branched-chain amino acid aminotransferase: ilvE (DICTH_1250).
- 4-Methyl-2-oxopentanoate + Thiamin diphosphate => 3-Methyl-1-hydroxybutyl-ThPP. 4-Methyl-2-oxopentanoate + Thiamin diphosphate <=> 3-Methyl-1-hydroxybutyl-ThPP + CO2 (R07601, EC 1.2.4.4). Catalysed by 2-oxoisovalerate dehydrogenase E1 component: DICTH_0301.
- 3-Methyl-1-hydroxybutyl-ThPP + Enzyme N6-(lipoyl)lysine <=> [Dihydrolipoyllysine-residue (2-methylpropanoyl)transferase] S-(3-methylbutanoyl)dihydrolipoyllysine + Thiamin diphosphate (R07602, EC 1.2.4.4). Catalysed by 2-oxoisovalerate dehydrogenase E1 component: DICTH_0301.
- Enzyme N6-(dihydrolipoyl)lysine => Enzyme N6-(lipoyl)lysine. Enzyme N6-(dihydrolipoyl)lysine + NAD+ <=> Enzyme N6-(lipoyl)lysine + NADH + H+ (R07618, EC 1.8.1.4). Catalysed by dihydrolipoyl dehydrogenase: lpdA (DICTH_0388).
- 3-Methyl-2-oxobutanoic acid + Thiamin diphosphate => 2-Methyl-1-hydroxypropyl-ThPP. 3-Methyl-2-oxobutanoic acid + Thiamin diphosphate <=> 2-Methyl-1-hydroxypropyl-ThPP + CO2 (R07599, EC 1.2.4.4). Catalysed by 2-oxoisovalerate dehydrogenase E1 component: DICTH_0301.
- 2-Methyl-1-hydroxypropyl-ThPP + Enzyme N6-(lipoyl)lysine <=> [Dihydrolipoyllysine-residue (2-methylpropanoyl)transferase] S-(2-methylpropanoyl)dihydrolipoyllysine + Thiamin diphosphate (R07600, EC 1.2.4.4). Catalysed by 2-oxoisovalerate dehydrogenase E1 component: DICTH_0301.
- (S)-3-Methyl-2-oxopentanoic acid + Thiamin diphosphate => 2-Methyl-1-hydroxybutyl-ThPP. (S)-3-Methyl-2-oxopentanoic acid + Thiamin diphosphate <=> 2-Methyl-1-hydroxybutyl-ThPP + CO2 (R07603, EC 1.2.4.4). Catalysed by 2-oxoisovalerate dehydrogenase E1 component: DICTH_0301.
- Enzyme N6-(lipoyl)lysine + 2-Methyl-1-hydroxybutyl-ThPP => [Dihydrolipoyllysine-residue (2-methylpropanoyl)transferase] S-(2-methylbutanoyl)dihydrolipoyllysine + Thiamin diphosphate. 2-Methyl-1-hydroxybutyl-ThPP + Enzyme N6-(lipoyl)lysine <=> [Dihydrolipoyllysine-residue (2-methylpropanoyl)transferase] S-(2-methylbutanoyl)dihydrolipoyllysine + Thiamin diphosphate (R07604, EC 1.2.4.4). Catalysed by 2-oxoisovalerate dehydrogenase E1 component: DICTH_0301.
- L-Valine <=> 3-Methyl-2-oxobutanoic acid. L-Valine + 2-Oxoglutarate <=> 3-Methyl-2-oxobutanoic acid + L-Glutamate (R01214, EC 2.6.1.42). Catalysed by branched-chain amino acid aminotransferase: ilvE.
- L-Isoleucine <=> (S)-3-Methyl-2-oxopentanoic acid. L-Isoleucine + 2-Oxoglutarate <=> (S)-3-Methyl-2-oxopentanoic acid + L-Glutamate (R02199, EC 2.6.1.42). Catalysed by branched-chain amino acid aminotransferase: ilvE.
